Pathway: Nicotine addiction - Delphinus delphis (saddleback dolphin)
KEGG pathway ddp05033
Organism: Delphinus delphis (saddleback dolphin) (Eukaryotes > Animals > Mammals > Artiodactyla)
The steps and any description are KEGG's general ones. This genome's genes are matched to them by orthology.
Class: Human Diseases > Substance dependence

[Interactions and regulation (reference wiring, genes placed by orthology)]
- Acetylcholine activates CHRNA6.
- Nicotine binds CHRNA6.
- 4-Aminobutanoate activates GABRA3 group (GABRA3, GABRA5, GABRA6, GABRA1, GABRA4, GABRA2, GABRB3, GABRB2, GABRB1, GABRG3, GABRG2, GABRG1, GABRD, GABRE, GABRQ, GABRP, 132419386 [GABRG], 132419285 [GABRR]).
- Acetylcholine activates CHRNA4/CHRNB2.
- Nicotine binds CHRNA4/CHRNB2.
- Acetylcholine activates 132419772 [CHRNA7].
- Nicotine activates 132419772 [CHRNA7].
- L-Glutamate activates GRIN1 group (GRIN1, GRIN2A, GRIN2B, GRIN2C, GRIN2D, GRIN3A, GRIN3B) and GRIA1 group (GRIA1, GRIA2, GRIA3, GRIA4).

[Genes]
- CACNA1A (132422825): voltage-dependent calcium channel P/Q type alpha-1A [K04344]
- CHRNA4 (132438414): nicotinic acetylcholine receptor alpha-4 [K04806]
- CHRNA6 (132417484): nicotinic acetylcholine receptor alpha-6 [K04808]
- 132419772: nicotinic acetylcholine receptor alpha-7 [K04809]
- CHRNB2 (132422832): nicotinic acetylcholine receptor beta-2 [K04813]
- CACNA1B (132426876): voltage-dependent calcium channel N type alpha-1B [K04849]
- GABRA3 (132418584): gamma-aminobutyric acid receptor subunit alpha [K05175]
- GABRA5 (132420774): gamma-aminobutyric acid receptor subunit alpha [K05175]
- GABRA6 (132421970): gamma-aminobutyric acid receptor subunit alpha [K05175]
- GABRA1 (132423091): gamma-aminobutyric acid receptor subunit alpha [K05175]
- GABRA4 (132425996): gamma-aminobutyric acid receptor subunit alpha [K05175]
- GABRA2 (132425998): gamma-aminobutyric acid receptor subunit alpha [K05175]
- GABRB3 (132420775): gamma-aminobutyric acid receptor subunit beta [K05181]
- GABRB2 (132421971): gamma-aminobutyric acid receptor subunit beta [K05181]
- GABRB1 (132425995): gamma-aminobutyric acid receptor subunit beta [K05181]
- GABRD (132434352): gamma-aminobutyric acid receptor subunit delta [K05184]
- GABRE (132418338): gamma-aminobutyric acid receptor subunit epsilon [K05185]
- 132419386: gamma-aminobutyric acid receptor subunit gamma [K05186]
- GABRG3 (132420772): gamma-aminobutyric acid receptor subunit gamma [K05186]
- GABRG2 (132423089): gamma-aminobutyric acid receptor subunit gamma [K05186]
- GABRG1 (132425465): gamma-aminobutyric acid receptor subunit gamma [K05186]
- GABRP (132421952): gamma-aminobutyric acid receptor subunit pi [K05189]
- 132419285: gamma-aminobutyric acid receptor subunit rho-2 [K05190]
- GABRQ (132418453): gamma-aminobutyric acid receptor subunit theta [K05192]
- GRIA1 (132423120): glutamate receptor 1 [K05197]
- GRIA2 (132425695): glutamate receptor 2 [K05198]
- GRIA3 (132418503): glutamate receptor 3 [K05199]
- GRIA4 (132429568): glutamate receptor 4 [K05200]
- GRIN1 (132426900): glutamate receptor ionotropic, NMDA 1 [K05208]
- GRIN2A (132438768): glutamate receptor ionotropic, NMDA 2A [K05209]
- GRIN2B (132434439): glutamate receptor ionotropic, NMDA 2B [K05210]
- GRIN2C (132415170): glutamate receptor ionotropic, NMDA 2C [K05211]
- GRIN2D (132416873): glutamate receptor ionotropic, NMDA 2D [K05212]
- GRIN3A (132426568): glutamate receptor ionotropic, NMDA 3A [K05213]
- GRIN3B (132422541): glutamate receptor ionotropic, NMDA 3B [K05214]
- SLC17A7 (132416871): MFS transporter, ACS family, solute carrier family 17 (sodium-dependent inorganic phosphate cotransporter), member 6/7/8 [K12302]
- SLC17A6 (132429149): MFS transporter, ACS family, solute carrier family 17 (sodium-dependent inorganic phosphate cotransporter), member 6/7/8 [K12302]
- SLC17A8 (132433288): MFS transporter, ACS family, solute carrier family 17 (sodium-dependent inorganic phosphate cotransporter), member 6/7/8 [K12302]
- SLC32A1 (132438502): solute carrier family 32 (vesicular inhibitory amino acid transporter) [K15015]
